Pathway: Aminobenzoate degradation - Flavobacterium capsici
KEGG pathway fcj00627
Organism: Flavobacterium capsici (Prokaryotes > Bacteria > Bacteroidota > Flavobacterium)
Genes are placed on KEGG's reference pathway by orthology. The organism may not use every step.
Only part of this genome's gene assignments is listed here.
Class: Metabolism > Xenobiotics biodegradation and metabolism

## Reactions
- Anthranilate => Anthraniloyl-CoA. ATP + Anthranilate + CoA <=> AMP + Diphosphate + Anthraniloyl-CoA (R00982, EC 6.2.1.32). Catalysed by 2-aminobenzoate-CoA ligase: RN605_01230.
- Anthraniloyl-CoA => 2-Amino-5-oxocyclohex-1-enecarbonyl-CoA. Anthraniloyl-CoA + Oxygen + 2 NADH + 2 H+ <=> 2-Amino-5-oxocyclohex-1-enecarbonyl-CoA + H2O + 2 NAD+ (R03998, EC 1.14.13.40). Catalysed by anthraniloyl-CoA monooxygenase: RN605_01235.
- Anthraniloyl-CoA => 2-Amino-5-oxocyclohex-1-enecarbonyl-CoA. Anthraniloyl-CoA + Oxygen + 2 NADPH + 2 H+ <=> 2-Amino-5-oxocyclohex-1-enecarbonyl-CoA + H2O + 2 NADP+ (R03999, EC 1.14.13.40). Catalysed by anthraniloyl-CoA monooxygenase: RN605_01235.
- Benzonitrile => Benzoate. Benzonitrile + 2 H2O <=> Benzoate + Ammonia (R05591, EC 3.5.5.1). Catalysed by nitrilase: RN605_01215.
